Organism: Maribacter caenipelagi. Proteins placed by automatic annotation (unreviewed entries).

Sub-pathway: sirohydrochlorin from precorrin-2
Step 1 of 1: precorrin-2 dehydrogenase (EC 1.3.1.76). Genes: DFQ03_0262 (A0A4R7DB20)
  precorrin-2 + NAD(+) = sirohydrochlorin + NADH + 2 H(+) [RHEA:15613]

Pathway: siroheme biosynthesis (porphyrin-containing compound metabolism) in Maribacter caenipelagi.
